Pentose phosphate pathway in Trichoderma arundinaceum

Class: Carbohydrate degradation. Proteins placed by automatic annotation (unreviewed entries).

Sub-pathway: D-ribose 5-phosphate from D-ribulose 5-phosphate (non-oxidative stage)
Step 1 of 1: ribose-5-phosphate isomerase (EC 5.3.1.6). Genes: TARUN_8285 (A0A395ND33)
  aldehydo-D-ribose 5-phosphate = D-ribulose 5-phosphate [RHEA:14657]

Sub-pathway: D-glyceraldehyde 3-phosphate and beta-D-fructose 6-phosphate from D-ribose 5-phosphate and D-xylulose 5-phosphate (non-oxidative stage)
Step 2 of 3: transaldolase (EC 2.2.1.2). Genes: TARUN_5227 (A0A395NLP1), TARUN_4448 (A0A395NNZ2)
  D-sedoheptulose 7-phosphate + D-glyceraldehyde 3-phosphate = D-erythrose 4-phosphate + beta-D-fructose 6-phosphate [RHEA:17053]

Sub-pathway: D-ribulose 5-phosphate from D-glucose 6-phosphate (oxidative stage)
Step 1 of 3: glucose-6-phosphate dehydrogenase (NADP(+)) (EC 1.1.1.49); glucose-6-phosphate dehydrogenase [NAD(P)(+)] (EC 1.1.1.363). Genes: TARUN_7876 (A0A395NED8)
  D-glucose 6-phosphate + NADP(+) = 6-phospho-D-glucono-1,5-lactone + NADPH + H(+) [RHEA:15841]
Step 2 of 3: 6-phosphogluconolactonase (EC 3.1.1.31). Genes: TARUN_2274 (A0A395NV06)
  6-phospho-D-glucono-1,5-lactone + H2O = 6-phospho-D-gluconate + H(+) [RHEA:12556]
Step 3 of 3: phosphogluconate dehydrogenase (NADP(+)-dependent, decarboxylating) (EC 1.1.1.44). Genes: TARUN_9292 (A0A395NBA5)
  6-phospho-D-gluconate + NADP(+) = D-ribulose 5-phosphate + CO2 + NADPH [RHEA:10116]

Sub-pathway: D-xylulose 5-phosphate from D-ribulose 5-phosphate (non-oxidative stage)
Step 1 of 1: ribulose-phosphate 3-epimerase (EC 5.1.3.1). Genes: TARUN_8363 (A0A395NCP9)
  D-ribulose 5-phosphate = D-xylulose 5-phosphate [RHEA:13677]
